cardiolipin biosynthesis II

Organism: Oryza punctata
Source: OpunctataCyc enzyme list, placed on PMN pathways by enzyme name (computationally predicted pathway/genome database)

Steps:
1. a CDP-diacylglycerol + sn-glycerol 3-phosphate => CMP + a phosphatidylglycerophosphate + H+ (EC 2.7.8.5; PHOSPHAGLYPSYN-RXN)
   enzyme: phosphatidylglycerophosphate synthase, encoded by OPUNC01G32710
2. a phosphatidylglycerophosphate + H2O => a phosphatidylglycerol + phosphate (EC 3.1.3.27; PGPPHOSPHA-RXN)
   enzyme: phosphatidylglycerophosphatase, encoded by OPUNC01G32890
3. a CDP-diacylglycerol + a phosphatidylglycerol => a cardiolipin + CMP + H+ (EC 2.7.8.41; RXN-8141)
   enzyme: cardiolipin synthase, encoded by OPUNC03G12550

Genes (3): OPUNC01G32710, OPUNC01G32890, OPUNC03G12550

Identifier: PWY-5269
Pathway class: Cardiolipin Biosynthesis
Linked pathways: a CDP-diacylglycerol -> CDP-diacylglycerol biosynthesis I
Evidence in the reference record: computational

Summary (from the reference record of this pathway):
a cardiolipin is an anionic membrane phospholipid. Along with phosphatidylglycerol, the anionic lipids are important for the biogenesis and function of membranes. Cardiolipin is present in the plasma membrane of bacteria and in the mitochondrial membrane in eukaryotes. A main difference exists between bacterial and eukaryotic cardiolipin biosynthesis; In bacteria cardiolipin is formed by the condensation of two molecules of a phosphatidylglycerol, while in eukaryotes it is formed from one molecule of a CDP-diacylglycerol and one molecule of a phosphatidylglycerol. In all eukaryotes, cardiolipin biosynthesis occurs in the inner mitochondrial membrane [PMID 15811335]. In mung bean mitochondria, the phosphatidylglycerolphosphate phosphatase activity is much higher than the phosphatidylglycerolphosphate synthase activity, resulting in a quick turn over of phosphatidylglycerolphosphate to phosphatidylglycerol [PMID 12232283]. In fact, phosphatidylglycerolphosphate is not detected in mitochondrial membranes of mung beans. It is noteworthy that, in addition to being synthesized in mitochondria, phosphatidylglycerol may also be imported from the endoplasmic reticulum to serve as the cardiolipin precursor [PMID 12609031]. The reaction catalyzed by phosphatidylglycerolphosphate synthase is the rate-limiting step of cardiolipin biosynthesis.
